Haecon_GEMv03 (haecon-GEM): Cholesterol biosynthesis 1 (Bloch pathway)
Organism: Haemonchus contortus
10 reactions and 5 genes.

reaction | equation | compartment | EC | gene rule | PMID
ATP:(R)-mevalonate 5-phosphotransferase | (R)-mevalonate + ATP => (R)-5-phosphomevalonate + ADP + H+ | cytosol | 2.7.1.36 | V3C99_001163 | 1377680, 14730012, 11108725, 11111075, 12121718, 17180682, 7904598
ATP:(R)-5-phosphomevalonate phosphotransferase | (R)-5-diphosphomevalonate + ADP <=> (R)-5-phosphomevalonate + ATP | cytosol | 2.7.4.2 | V3C99_016290 | 16519518, 14729858, 10191291, 11108725, 12121718, 17180682, 8663599
isopentenyl-diphosphate Delta3-Delta2-isomerase | isopentenyl-pPP => dimethylallyl-PP | cytosol | 5.3.3.2 | V3C99_001032 | 8806705, 11108725, 12121718, 17180682
14-demethyllanosterol,ferrocytochrome-b5:oxygen oxidoreductase (hydroxylating) | 14-demethyllanosterol + H+ + NADPH + O2 => 4alpha-hydroxymethyl-4beta-methyl-5alpha-cholesta-8,24-dien-3beta-ol + H2O + NADP+ | cytosol | 1.14.13.72 | V3C99_008506 | -
MAR01493 | 4alpha-hydroxymethyl-4beta-methyl-5alpha-cholesta-8,24-dien-3beta-ol + H+ + NADPH + O2 => 4alpha-formyl-4beta-methyl-5alpha-cholesta-8,24-dien-3beta-ol + 2 H2O + NADP+ | cytosol | 1.14.13.72 | V3C99_008506 | -
MAR01494 | 4alpha-formyl-4beta-methyl-5alpha-cholesta-8,24-dien-3beta-ol + H+ + NADPH + O2 => 4alpha-carboxy-4beta-methyl-5alpha-cholesta-8,24-dien-3beta-ol + H2O + NADP+ | cytosol | 1.14.13.72 | V3C99_008506 | -
MAR01502 | 4alpha-methylzymosterol + H+ + NADPH + O2 => 4alpha-hydroxymethyl-5alpha-cholesta-8,24-dien-3beta-ol + H2O + NADP+ | cytosol | 1.14.13.72 | V3C99_008506 | -
MAR01503 | 4alpha-hydroxymethyl-5alpha-cholesta-8,24-dien-3beta-ol + H+ + NADPH + O2 => 4alpha-formyl-5alpha-cholesta-8,24-dien-3beta-ol + 2 H2O + NADP+ | cytosol | 1.14.13.72 | V3C99_008506 | -
MAR01504 | 4alpha-formyl-5alpha-cholesta-8,24-dien-3beta-ol + H+ + NADPH + O2 => 4alpha-carboxy-5alpha-cholesta-8,24-dien-3beta-ol + H2O + NADP+ | cytosol | 1.14.13.72 | V3C99_008506 | -
cholesterol:NADP+ Delta24-oxidoreductase | desmosterol + H+ + NADPH => cholesterol + NADP+ | cytosol | 1.3.1.72 | V3C99_011012 | 11519011, 15670717, 7946524, 9465114